Gcm1
Organism: Rattus norvegicus (translated from human by orthology)
Identifier: Q9Z288
Protein name: Chorion-specific transcription factor GCMa

Regulation collected from pathway and interaction resources:
- Fbxw2 inhibits Gcm1 [BioGRID, HINT, InnateDB, IntAct, SIGNOR; PMID 15640526, 23651062]
- Gsk3b inhibits Gcm1 [PhosphoSite, REACH, RLIMS-P, SIGNOR, Sparser, iPTMnet; PMID 19416964, 20855292]
- Prkaca acts on Gcm1 [PhosphoSite; PMID 20855292, 26503785]
- Camk1 (Calcium/calmodulin-dependent protein kinase type 1) activates Gcm1 [PhosphoSite, SIGNOR, iPTMnet; PMID 21791615]
- Crebbp acts on Gcm1 [HPRD, iPTMnet; PMID 16166624]
- Dusp23 activates Gcm1 [SIGNOR; PMID 20855292]
- Senp1 activates Gcm1 [SIGNOR; PMID 21791615]
- A0A0G2JSI8 regulates transcription of Gcm1 [HTRIdb; PMID 20610535]
- Creb1 (Cyclic AMP-responsive element-binding protein 1) induces transcription of Gcm1 [ExTRI, NTNU.Curated; PMID 18495750]
- Hdac3 induces transcription of Gcm1 [TRRUST; PMID 16528103]
- Hdac5 represses transcription of Gcm1 [GOA; PMID 23867755]
- Jund (Transcription factor JunD) induces transcription of Gcm1 [ExTRI, NTNU.Curated; PMID 22174410]
- Kcnip2 (A-type potassium channel modulatory protein KCNIP2) represses transcription of Gcm1 [ExTRI, TRRUST, DoRothEA confidence D; PMID 23300953]
- Nfe2 induces transcription of Gcm1 [ExTRI, NTNU.Curated; PMID 22174410]
- Pou2f1 induces transcription of Gcm1 [RegNetwork, TRED, TRRUST, DoRothEA confidence A; PMID 11071865]
- Phosphorylation at Ser47 by Camk1 [PhosphoSite, SIGNOR; PMID 21791615]
- Phosphorylation at Ser178 by Camk1 [PhosphoSite]
- Phosphorylation at Ser269 by Camk1 [PhosphoSite]; Prkaca [PhosphoSite]
- Phosphorylation at Ser275 by Prkaca [PhosphoSite]
- Dephosphorylation at Ser322 by Dusp23 [SIGNOR; PMID 20855292]
- Phosphorylation at Ser322 by Gsk3b [PhosphoSite, REACH, RLIMS-P, SIGNOR, Sparser; PMID 19416964, 20855292]
- Binding partners, no direction known: F7F9I0 [KEGG]; Pth [KEGG]